Tetrahydrofolate interconversion in Falsiroseomonas bella

Class: One-carbon metabolism. Proteins placed by automatic annotation (unreviewed entries).

Member: glycine hydroxymethyltransferase (EC 2.1.2.1); D-alanine 2-hydroxymethyltransferase (EC 2.1.2.7). Genes: glyA (DFH01_14465, A0A317FB83)
  (6R)-5,10-methylene-5,6,7,8-tetrahydrofolate + glycine + H2O = (6S)-5,6,7,8-tetrahydrofolate + L-serine [RHEA:15481]
  (6R)-5,10-methylene-5,6,7,8-tetrahydrofolate + D-alanine + H2O = 2-methylserine + (6S)-5,6,7,8-tetrahydrofolate [RHEA:10064]
Member: methylenetetrahydrofolate reductase (NADH) (EC 1.5.1.54); methylenetetrahydrofolate reductase [NAD(P)H] (EC 1.5.1.20). Genes: DFH01_03000 (A0A317FNS0)
  (6S)-5-methyl-5,6,7,8-tetrahydrofolate + NAD(+) = (6R)-5,10-methylene-5,6,7,8-tetrahydrofolate + NADH + H(+) [RHEA:19821]
Member: formate--tetrahydrofolate ligase (EC 6.3.4.3). Genes: fhs (DFH01_02960, A0A317FGS8)
  (6S)-5,6,7,8-tetrahydrofolate + formate + ATP = (6R)-10-formyltetrahydrofolate + ADP + phosphate [RHEA:20221]
Member: methylenetetrahydrofolate dehydrogenase (NADP(+)) (EC 1.5.1.5); methenyltetrahydrofolate cyclohydrolase (EC 3.5.4.9). Genes: folD (DFH01_05230, A0A317FI29)
  (6R)-5,10-methylene-5,6,7,8-tetrahydrofolate + NADP(+) = (6R)-5,10-methenyltetrahydrofolate + NADPH [RHEA:22812]
  (6R)-5,10-methenyltetrahydrofolate + H2O = (6R)-10-formyltetrahydrofolate + H(+) [RHEA:23700]
